Target: UBE2C
Organism: Homo sapiens
Evidence: text mining, prediction, high-throughput screens or automatic expansion of pathway diagrams; not curated as such by hand
Identifier: O00762
Protein name: Ubiquitin-conjugating enzyme E2 C

Text-mined or predicted regulation:
1. NCOA1 (Nuclear receptor coactivator 1) induces transcription of UBE2C [ExTRI; PMID 21593191]
2. NCOA3 (Nuclear receptor coactivator 3) induces transcription of UBE2C [ExTRI; PMID 21593191]
3. Transcription factors without a cited paper, each regulates transcription of UBE2C: EGR1, ETS1, TFAP2C [PAZAR, DoRothEA confidence D]; EP300 [ENCODE-distal]; FOS [ENCODE-proximal, PAZAR, DoRothEA confidence D]; IRF3 [ENCODE-proximal, ReMap, DoRothEA confidence D]; SP1 [ENCODE-proximal]